Trehalose biosynthesis in Acidipropionibacterium virtanenii

Class: Glycan biosynthesis. Proteins placed by automatic annotation (unreviewed entries).

Member: trehalose-phosphatase (EC 3.1.3.12). Genes: otsB (JS278_01864, A0A344UUS4)
  alpha,alpha-trehalose 6-phosphate + H2O = alpha,alpha-trehalose + phosphate [RHEA:23420]
Other members. Genes: treZ (JS278_02716, A0A344UX53)
